Glyoxylate Metabolism in Streptomyces pluripotens MUSC 135
Subsystem of EMBL GEMs Streptomyces pluripotens MUSC 135, a genome-scale metabolic model of Streptomyces pluripotens MUSC 135. It holds 4 reactions and 3 genes.
The model file names no subsystems; reactions are grouped by the subsystem or pathway that their identifiers have in BiGG, VMH, KEGG or MetaCyc, so a group may be only a fragment of its pathway.

reaction | equation | compartment | EC | gene rule | PMID
GLXCL: Glyoxalate carboligase | 2 Glyoxylate + H+ -> 2-Hydroxy-3-oxopropanoate + CO2 | cytosol | 4.1.1.47 | WP_086083521.1 | -
GLYCK: Glycerate kinase | ATP + (R)-Glycerate -> 3-Phospho-D-glycerate + ADP + H+ | cytosol | 2.7.1.31 | WP_039648542.1 | -
GLYCLTDx: Glycolate dehydrogenase (NAD) | Glyoxylate + H+ + Nicotinamide adenine dinucleotide - reduced -> Glycolate + Nicotinamide adenine dinucleotide | cytosol | 1.1.1.79 | WP_039652644.1 | -
OXACOAL | ATP + Coenzyme A + Oxalate -> AMP + Oxalyl-CoA + Diphosphate | cytosol | 6.2.1.8 | - | -

Genes: WP_086083521.1, WP_039648542.1, WP_039652644.1